# ARHGAP35
Organism: Homo sapiens
Evidence: text mining, prediction, high-throughput screens or automatic expansion of pathway diagrams; not curated as such by hand
Identifier: Q9NRY4
Protein name: Rho GTPase-activating protein 35

Text-mined or predicted regulation:
CSNK1D (Casein kinase I isoform delta) acts on ARHGAP35 [NetworKIN; PMID 17570479]
CSNK2A2 (Casein kinase II subunit alpha') acts on ARHGAP35 [NetworKIN; PMID 17570479]
PRKCB (Protein kinase C beta type) acts on ARHGAP35 [NetworKIN; PMID 17570479]
SGK1 (Serine/threonine-protein kinase Sgk1) acts on ARHGAP35 [NetworKIN; PMID 17570479]
Transcription factors without a cited paper, each regulates transcription of ARHGAP35: ATF4, BACH1, BACH2, CDX2, GRHL2, IKZF1, MAF, MAFK, MBD1, NFE2L2, PGR, RUNX2, TEAD4, TWIST1, ZNF175, ZNF384, ZNF92 [ReMap, DoRothEA confidence D]; CEBPA, CTCF, E2F1, EGR1, ETS1, GATA2, GATA3, HNF4A, MITF, SOX2, TFAP2C [PAZAR, DoRothEA confidence D]; ESR1 [PAZAR, ReMap, DoRothEA confidence B]; FOXA1 [HOCOMOCO, PAZAR, DoRothEA confidence C]; TEAD1 [ARACNe-GTEx, ReMap, DoRothEA confidence C]
Phosphorylation at Tyr1105 by FYN [REACH, Sparser; PMID 18541700, 23144976]
Phosphorylation at Ser1134 by CSNK2A2 [KEA; PMID 17570479]
Phosphorylation at Ser1150 by PRKCB [KEA; PMID 17570479]; SGK1 [KEA; PMID 17570479]
Phosphorylation at Ser1179 by CSNK1D [KEA; PMID 17570479]